phaeogem Pelvetia canaliculata: nicotine degradation I (pyridine pathway)
Organism: Pelvetia canaliculata
4 reactions and 14 genes.

1. 4-methylaminobutanoate:oxygen oxidoreductase (demethylating) (RXN-13067)
   4-methylaminobutanoate + dioxygen + H2O -> 4-aminobutanoate + formaldehyde + hydrogen peroxide  (cytosol)
   Genes: P_canaliculata_contig34_14497_1

2. 4-Aminobutanoate:2-oxoglutarate aminotransferase (GABATRANSAM-RXN)
   4-aminobutanoate + 2-oxoglutarate <-> L-glutamate + succinate semialdehyde  (cytosol)
   Genes: P_canaliculata_contig742_20999_1

3. Succinate-semialdehyde:NADP+ oxidoreductase (SUCCSEMIALDDEHYDROG-RXN)
   succinate semialdehyde + NADP+ + H2O -> succinate + NADPH + 2 H+  (cytosol)
   Genes: (P_canaliculata_contig4734_17281_1 and P_canaliculata_contig19851_9951_1) or (P_canaliculata_contig145305_5768_1) or (P_canaliculata_contig8973_22851_1 and P_canaliculata_contig145305_5768_1) or (P_canaliculata_contig130339_3942_1)

4. 2-Oxoglutaramate amidohydrolase (RXN-13072)
   2-oxoglutaramate + H2O -> 2-oxoglutarate + ammonium  (cytosol)
   Genes: (P_canaliculata_contig42410_16297_1) or (P_canaliculata_contig18731_9428_1) or (P_canaliculata_contig407_15921_1) or (P_canaliculata_contig203_10177_1) or (P_canaliculata_contig2147_10625_1) or (P_canaliculata_contig407_15921_1 and P_canaliculata_contig203_10177_1) or (P_canaliculata_contig2147_10625_1 and P_canaliculata_contig18731_9428_1) or (P_canaliculata_contig203_10176_1) or (P_canaliculata_contig10659_878_1)